Organism: Actinidia chinensis
Source: MapMan bin assignment (PLAZA 5.0)

Genes assigned to this bin (3):
- Actinidia15257
- Actinidia21985
- Actinidia40473

MapMan bin: Coenzyme metabolism > tetrapyrrol biosynthesis > heme biosynthesis and modification > heme oxygenase
Identifier: 7.12.5.2
Parent bin: Coenzyme metabolism > tetrapyrrol biosynthesis > heme biosynthesis and modification
